Pathway: Amino sugar and nucleotide sugar metabolism - Planktothrix rubescens
KEGG pathway prun00520
Organism: Planktothrix rubescens (Prokaryotes > Bacteria > Cyanobacteriota > Planktothrix)
Genes are placed on KEGG's reference pathway by orthology. The organism may not use every step.
Class: Metabolism > Glycan biosynthesis and metabolism

UDP-MurNAc biosynthesis, Fru-6P => UDP-MurNAc (module M00995, complete in this genome):
Step 1: D-Fructose 6-phosphate => D-Glucosamine 6-phosphate. L-Glutamine + D-Fructose 6-phosphate <=> L-Glutamate + D-Glucosamine 6-phosphate (R00768, EC 2.6.1.16). Catalysed by glutamine---fructose-6-phosphate transaminase (isomerizing): glmS (PCC7821_03759).
Step 2: D-Glucosamine 6-phosphate <=> alpha-D-Glucosamine 1-phosphate. alpha-D-Glucosamine 1-phosphate <=> D-Glucosamine 6-phosphate (R02060, EC 5.4.2.10). Catalysed by phosphoglucosamine mutase: glmM (PCC7821_00394), glmM (PCC7821_01240).
Step 3: alpha-D-Glucosamine 1-phosphate => N-Acetyl-alpha-D-glucosamine 1-phosphate. Acetyl-CoA + alpha-D-Glucosamine 1-phosphate <=> CoA + N-Acetyl-alpha-D-glucosamine 1-phosphate (R05332, EC 2.3.1.157). Catalysed by bifunctional UDP-N-acetylglucosamine pyrophosphorylase / glucosamine-1-phosphate N-acetyltransferase: glmU (PCC7821_02672).
Step 4: N-Acetyl-alpha-D-glucosamine 1-phosphate => UDP-N-acetyl-alpha-D-glucosamine. UTP + N-Acetyl-alpha-D-glucosamine 1-phosphate <=> Diphosphate + UDP-N-acetyl-alpha-D-glucosamine (R00416, EC 2.7.7.23). Catalysed by bifunctional UDP-N-acetylglucosamine pyrophosphorylase / glucosamine-1-phosphate N-acetyltransferase: glmU.
Step 5: UDP-N-acetyl-alpha-D-glucosamine => UDP-N-acetyl-3-(1-carboxyvinyl)-D-glucosamine. Phosphoenolpyruvate + UDP-N-acetyl-alpha-D-glucosamine <=> UDP-N-acetyl-3-(1-carboxyvinyl)-D-glucosamine + Orthophosphate (R00660, EC 2.5.1.7). Catalysed by UDP-N-acetylglucosamine 1-carboxyvinyltransferase: murA (PCC7821_04373).
Step 6: UDP-N-acetyl-3-(1-carboxyvinyl)-D-glucosamine => UDP-N-acetylmuramate. UDP-N-acetylmuramate + NAD+ <=> UDP-N-acetyl-3-(1-carboxyvinyl)-D-glucosamine + NADH + H+ (R03191, EC 1.3.1.98). Catalysed by UDP-N-acetylmuramate dehydrogenase: murB (PCC7821_01888). Alternatively: UDP-N-acetylmuramate + NADP+ <=> UDP-N-acetyl-3-(1-carboxyvinyl)-D-glucosamine + NADPH + H+ (R03192, EC 1.3.1.98). Catalysed by UDP-N-acetylmuramate dehydrogenase: murB.

UDP-Glc biosynthesis, Glc => UDP-Glc (module M00549, complete in this genome):
Step 1: alpha-D-Glucose => alpha-D-Glucose 6-phosphate. ATP + alpha-D-Glucose <=> ADP + alpha-D-Glucose 6-phosphate (R01786, EC 2.7.1.2). Catalysed by glucokinase: glk (PCC7821_03049); glucokinase: xylR (PCC7821_03044).
Step 2: alpha-D-Glucose 6-phosphate <=> D-Glucose 1-phosphate. D-Glucose 1-phosphate <=> alpha-D-Glucose 6-phosphate (R00959, EC 5.4.2.2). Catalysed by phosphoglucomutase: pgm (PCC7821_02469).
Step 3: D-Glucose 1-phosphate <=> UDP-glucose. UTP + D-Glucose 1-phosphate <=> Diphosphate + UDP-glucose (R00289, EC 2.7.7.9). Catalysed by UTP---glucose-1-phosphate uridylyltransferase: cugP (PCC7821_04068).

GDP-Man biosynthesis, Fru-6P => GDP-Man (module M01000, complete in this genome):
Step 1: D-Fructose 6-phosphate <=> D-Mannose 6-phosphate. D-Mannose 6-phosphate <=> D-Fructose 6-phosphate (R00772, EC 5.3.1.8). Catalysed by mannose-6-phosphate isomerase: algA (PCC7821_02813), rfbA (PCC7821_04441).
Step 2: D-Mannose 6-phosphate <=> D-Mannose 1-phosphate (R01818, EC 5.4.2.8). Catalysed by mannose-1-phosphate guanylyltransferase / phosphomannomutase: PCC7821_03448.
Step 3: D-Mannose 1-phosphate <=> GDP-mannose. GTP + D-Mannose 1-phosphate <=> Diphosphate + GDP-mannose (R00885, EC 2.7.7.13). Catalysed by mannose-1-phosphate guanylyltransferase: manC (PCC7821_00631); mannose-1-phosphate guanylyltransferase / phosphomannomutase: PCC7821_03448.

UDP-GlcA/GalA biosynthesis, UDP-Glc => UDP-GlcA => UDP-GalA (module M00999, complete in this genome):
Step 1: UDP-glucose => UDP-glucuronate. UDP-glucose + H2O + 2 NAD+ <=> UDP-glucuronate + 2 NADH + 2 H+ (R00286, EC 1.1.1.22). Catalysed by UDPglucose 6-dehydrogenase: aglM (PCC7821_01696).
Step 2: UDP-glucuronate <=> UDP-D-galacturonate (R01385, EC 5.1.3.6). Catalysed by UDP-glucuronate 4-epimerase: PCC7821_00430.

Further reactions:
- 1,6-Anhydro-N-acetyl-beta-muramate => N-Acetylmuramic acid 6-phosphate. ATP + 1,6-Anhydro-N-acetyl-beta-muramate + H2O <=> ADP + N-Acetylmuramic acid 6-phosphate (R12755, EC 2.7.1.170). Catalysed by anhydro-N-acetylmuramic acid kinase: anmK (PCC7821_04120).
- UDP-glucuronate => UDP-D-xylose. UDP-glucuronate <=> UDP-D-xylose + CO2 (R01384, EC 4.1.1.35). Catalysed by UDP-glucuronate decarboxylase: UXS6 (PCC7821_01697).
- alpha-D-Galactose 1-phosphate <=> UDP-alpha-D-galactose. UDP-glucose + alpha-D-Galactose 1-phosphate <=> D-Glucose 1-phosphate + UDP-alpha-D-galactose (R00955, EC 2.7.7.12). Catalysed by UDPglucose--hexose-1-phosphate uridylyltransferase: PCC7821_04376.
- UDP-glucose <=> UDP-alpha-D-galactose (R00291, EC 5.1.3.2). Catalysed by UDP-glucose 4-epimerase: exoB (PCC7821_00391), galE (PCC7821_00923), PCC7821_05135.
- UDP-N-acetyl-alpha-D-glucosamine <=> UDP-N-acetyl-D-mannosamine (R00420, EC 5.1.3.14). Catalysed by UDP-N-acetylglucosamine 2-epimerase (non-hydrolysing): PCC7821_02255.
- N-Acetyl-D-mannosamine 6-phosphate <=> N-Acetyl-D-glucosamine 6-phosphate. N-Acetyl-D-glucosamine 6-phosphate <=> N-Acetyl-D-mannosamine 6-phosphate (R02087, EC 5.1.3.9). Catalysed by N-acylglucosamine-6-phosphate 2-epimerase: nanE (PCC7821_01946).
- N-Acetyl-D-glucosamine 6-phosphate => D-Glucosamine 6-phosphate. N-Acetyl-D-glucosamine 6-phosphate + H2O <=> D-Glucosamine 6-phosphate + Acetate (R02059, EC 3.5.1.25). Catalysed by N-acetylglucosamine-6-phosphate deacetylase: AMDHD2 (PCC7821_04029).
- N-Acetylmuramic acid 6-phosphate <=> N-Acetyl-D-glucosamine 6-phosphate. (R)-Lactate + N-Acetyl-D-glucosamine 6-phosphate <=> N-Acetylmuramic acid 6-phosphate + H2O (R08555, EC 4.2.1.126). Catalysed by N-acetylmuramic acid 6-phosphate etherase: murQ (PCC7821_04741).
- alpha-D-Glucose 6-phosphate <=> beta-D-Fructose 6-phosphate (R02740, EC 5.3.1.9). Catalysed by glucose-6-phosphate isomerase: pgi (PCC7821_04330).
- alpha-D-Glucose 6-phosphate <=> D-Fructose 6-phosphate (R13199, EC 5.3.1.9). Catalysed by glucose-6-phosphate isomerase: pgi.
- D-Glucose 1-phosphate <=> ADP-glucose. ATP + D-Glucose 1-phosphate <=> Diphosphate + ADP-glucose (R00948, EC 2.7.7.27). Catalysed by glucose-1-phosphate adenylyltransferase: glgC (PCC7821_02034).
- D-Glucose 1-phosphate <=> CDP-glucose. CTP + D-Glucose 1-phosphate <=> Diphosphate + CDP-glucose (R00956, EC 2.7.7.33). Catalysed by glucose-1-phosphate cytidylyltransferase: rfbF (PCC7821_04168).
- D-Glucose 1-phosphate => dTDP-glucose. dTTP + D-Glucose 1-phosphate <=> Diphosphate + dTDP-glucose (R02328, EC 2.7.7.24). Catalysed by glucose-1-phosphate thymidylyltransferase: oleS (PCC7821_00934).
- UDP-glucose => UDP-6-sulfoquinovose. UDP-glucose + Sulfite <=> UDP-6-sulfoquinovose + H2O (R05775, EC 3.13.1.1). Catalysed by UDP-sulfoquinovose synthase: SQD1 (PCC7821_02606).
- D-Fructose => D-Fructose 6-phosphate. ATP + D-Fructose <=> ADP + D-Fructose 6-phosphate (R00760, EC 2.7.1.4). Catalysed by fructokinase: PCC7821_04394.

Modules complete in this genome:
- UDP-Glc biosynthesis, Glc => UDP-Glc (M00549)
- UDP-GlcNAc biosynthesis, prokaryotes, Fru-6P => UDP-GlcNAc (M00909)
- UDP-MurNAc biosynthesis, Fru-6P => UDP-MurNAc (M00995)
- UDP-GlcA/GalA biosynthesis, UDP-Glc => UDP-GlcA => UDP-GalA (M00999)
- GDP-Man biosynthesis, Fru-6P => GDP-Man (M01000)
